Organism: Corynebacterium riegelii. Proteins placed by automatic annotation (unreviewed entries).

Sub-pathway: GMP from XMP (L-Gln route)
Step 1 of 1: GMP synthase (glutamine-hydrolyzing) (EC 6.3.5.2). Genes: guaA (AK829_07685, A0A0K1RCD6)
  XMP + L-glutamine + ATP + H2O = GMP + L-glutamate + AMP + diphosphate + 2 H(+) [RHEA:11680]

Pathway: GMP biosynthesis (purine metabolism) in Corynebacterium riegelii.
